phytol salvage pathway

Organism: Sphagnum fallax
Source: SfallaxCyc enzyme list, placed on PMN pathways by enzyme name (computationally predicted pathway/genome database)

Identifier: PWY-5107
Synonyms: phytyl-PP biosynthesis (from phytol); phytyl-diphosphate biosynthesis (from phytol)
Pathway class: Diterpenoid Biosynthesis
Linked pathways: phytyl diphosphate -> vitamin E biosynthesis (tocopherols) -> phylloquinol biosynthesis; phytol -> chlorophyll a degradation I
Evidence in the reference record: experimental
References: PMID 16306049, 16361393

Summary (from the reference record of this pathway):
General Information: During senescence chlorophyll is degraded by chlorophyllase. This results in the release of large amounts of chlorophyllide and phytol. Although the degradation pathway of chlorophyllide (see chlorophyll a degradation I) has been the subject of a number of studies, the fate of phytol is not so clear. It has been shown that chlorophyll degradation is linked to vitamin E biosynthesis (tocopherols) during senescence, prompting the hypothesis that phytol released from chlorophyll might be channeled into tocopherol synthesis via a salvage pathway. This view was further supported by the phenotype of the Arabidopsis phytol kinase mutant vte5-1. Blocking the first step of phytol salvage, the mutant seed tocopherol levels were reduced to 20% of the wild type[PMID 16361393]. Feeding experiments of Arabidopsis seedlings with radioactive phytol have indeed shown that, besides chlorophyll, free phytol is incorporated into tocopherol and a variety of undefined lipid esters [PMID 16306049]. Moreover, although it is unlikely that large amounts of phytol released from chlorophyll degradation be incorporated into phylloquinone, this compound was nevertheless identified as a product of phytol recycling along with the other lipid esters [PMID 16306049]. Enzymatic steps: Although both enzyme activities required for this pathway (phytol kinase and phytyl-P kinase activities) have been detected in plants, only the enzymes catalyzing the phytol kinase reaction has been isolated: a mutant involved in tocopherol biosynthesis in Arabidopsis (vte5-1) has been shown to be affected in phytyl-P formation. The gene affected by the mutation was subsequently shown to encode a protein with phytol kinase activity when heterologously expressed in E. coli[PMID 16361393].

Reactions in order:
1. phytol + CTP => H+ + phytyl monophosphate + CDP (EC 2.7.1.182; RXN-7683)
   enzyme: phytol kinase, encoded by Sphfalx13G070200, Sphfalx13G105100, Sphfalx14G027100, Sphfalx07G031000, Sphfalx18G041400
2. phytyl monophosphate + a nucleoside triphosphate => phytyl diphosphate + a nucleoside diphosphate (EC 2.7.4; RXN-7763)
   no enzyme is linked to this step in the database

Genes (5): Sphfalx13G070200, Sphfalx13G105100, Sphfalx14G027100, Sphfalx07G031000, Sphfalx18G041400
